Lipoprotein biosynthesis (signal peptide cleavage) in Altererythrobacter epoxidivorans

Class: Protein modification. Proteins placed by automatic annotation (unreviewed entries).

Other members. Genes: lspA (AMC99_02645, A0A0M4MJ78)
